A KEGG organism pathway
Organism: Shewanella xiamenensis (Prokaryotes > Bacteria > other Gammaproteobacteria > Shewanella)
The steps and any description are KEGG's general ones. This genome's genes are matched to them by orthology.

Reaction sequence 1
(1) Acetyl-CoA + Oxaloacetate <=> Citrate. Citrate + CoA <=> Acetyl-CoA + H2O + Oxaloacetate (R00351, EC 2.3.3.1, 2.3.3.5). Catalysed by citrate synthase: MKD32_12350; 2-methylcitrate synthase: prpC (MKD32_19105).
(2) Citrate <=> Isocitrate. Citrate <=> cis-Aconitate + H2O (R01325, EC 4.2.1.3). Catalysed by aconitate hydratase 2 / 2-methylisocitrate dehydratase: acnB (MKD32_18775). Then: Isocitrate <=> cis-Aconitate + H2O (R01900, EC 4.2.1.3). Catalysed by aconitate hydratase 2 / 2-methylisocitrate dehydratase: acnB. Alternatively: Citrate <=> Isocitrate (R01324, EC 4.2.1.3). Catalysed by aconitate hydratase 2 / 2-methylisocitrate dehydratase: acnB.
(3) Isocitrate => 2-Oxoglutarate. Isocitrate + NADP+ <=> Oxalosuccinate + NADPH + H+ (R01899, EC 1.1.1.42). Catalysed by isocitrate dehydrogenase: MKD32_08875. Then: Oxalosuccinate <=> 2-Oxoglutarate + CO2 (R00268, EC 1.1.1.42). Catalysed by isocitrate dehydrogenase: MKD32_08875. Alternatively: Isocitrate + NADP+ <=> 2-Oxoglutarate + CO2 + NADPH + H+ (R00267, EC 1.1.1.42). Catalysed by isocitrate dehydrogenase: MKD32_08875. Alternatively: Isocitrate + NAD+ <=> 2-Oxoglutarate + CO2 + NADH + H+ (R00709, EC 1.1.1.41). Catalysed by isocitrate dehydrogenase (NAD+): MKD32_14095.
(4) 2-Oxoglutarate + Enzyme N6-(lipoyl)lysine => [Dihydrolipoyllysine-residue succinyltransferase] S-succinyldihydrolipoyllysine. 2-Oxoglutarate + Thiamin diphosphate <=> 3-Carboxy-1-hydroxypropyl-ThPP + CO2 (R00621, EC 1.2.4.2). Catalysed by 2-oxoglutarate dehydrogenase E1 component: sucA (MKD32_12325). Then: 3-Carboxy-1-hydroxypropyl-ThPP + Enzyme N6-(lipoyl)lysine <=> [Dihydrolipoyllysine-residue succinyltransferase] S-succinyldihydrolipoyllysine + Thiamin diphosphate (R03316, EC 1.2.4.2). Catalysed by 2-oxoglutarate dehydrogenase E1 component: sucA. Alternatively: 2-Oxoglutarate + Enzyme N6-(lipoyl)lysine <=> [Dihydrolipoyllysine-residue succinyltransferase] S-succinyldihydrolipoyllysine + CO2 (R01700, EC 1.2.4.2). Catalysed by 2-oxoglutarate dehydrogenase E1 component: sucA.
(5) [Dihydrolipoyllysine-residue succinyltransferase] S-succinyldihydrolipoyllysine <=> Succinyl-CoA + Enzyme N6-(dihydrolipoyl)lysine. Succinyl-CoA + Enzyme N6-(dihydrolipoyl)lysine <=> CoA + [Dihydrolipoyllysine-residue succinyltransferase] S-succinyldihydrolipoyllysine (R02570, EC 2.3.1.61). Catalysed by 2-oxoglutarate dehydrogenase E2 component (dihydrolipoamide succinyltransferase): odhB (MKD32_12320).
(6) Enzyme N6-(dihydrolipoyl)lysine <=> Enzyme N6-(lipoyl)lysine. Enzyme N6-(dihydrolipoyl)lysine + NAD+ <=> Enzyme N6-(lipoyl)lysine + NADH + H+ (R07618, EC 1.8.1.4). Catalysed by dihydrolipoyl dehydrogenase: lpdA (MKD32_18805).
(7) Succinyl-CoA <=> Succinate. ATP + Succinate + CoA <=> ADP + Orthophosphate + Succinyl-CoA (R00405, EC 6.2.1.5). Catalysed by succinyl-CoA synthetase alpha subunit: sucD (MKD32_12310); succinyl-CoA synthetase beta subunit: sucC (MKD32_12315).
(8) Succinate <=> Fumarate. Quinone + Succinate <=> Hydroquinone + Fumarate (R02164, EC 1.3.5.1). Catalysed by succinate dehydrogenase flavoprotein subunit: MKD32_18940; succinate dehydrogenase flavoprotein subunit: sdhA (MKD32_12335); succinate dehydrogenase iron-sulfur subunit: MKD32_12330; succinate dehydrogenase cytochrome b subunit: sdhC (MKD32_12345); succinate dehydrogenase membrane anchor subunit: sdhD (MKD32_12340); succinate dehydrogenase iron-sulfur subunit: MKD32_18935; succinate dehydrogenase subunit C: MKD32_18945, MKD32_18950.
(9) Fumarate <=> (S)-Malate. (S)-Malate <=> Fumarate + H2O (R01082, EC 4.2.1.2). Catalysed by fumarate hydratase, class I: MKD32_08950.
(10) (S)-Malate <=> Oxaloacetate. (S)-Malate + NAD+ <=> Oxaloacetate + NADH + H+ (R00342, EC 1.1.1.37). Catalysed by malate dehydrogenase: mdh (MKD32_17450).

Reaction sequence 2
(1) Pyruvate + Thiamin diphosphate => 2-(alpha-Hydroxyethyl)thiamine diphosphate. Pyruvate + Thiamin diphosphate <=> 2-(alpha-Hydroxyethyl)thiamine diphosphate + CO2 (R00014, EC 1.2.4.1). Catalysed by pyruvate dehydrogenase E1 component: MKD32_18815.
(2) 2-(alpha-Hydroxyethyl)thiamine diphosphate + Enzyme N6-(lipoyl)lysine <=> [Dihydrolipoyllysine-residue acetyltransferase] S-acetyldihydrolipoyllysine + Thiamin diphosphate (R03270, EC 1.2.4.1). Catalysed by pyruvate dehydrogenase E1 component: MKD32_18815.
(3) [Dihydrolipoyllysine-residue acetyltransferase] S-acetyldihydrolipoyllysine <=> Acetyl-CoA + Enzyme N6-(dihydrolipoyl)lysine. Acetyl-CoA + Enzyme N6-(dihydrolipoyl)lysine <=> CoA + [Dihydrolipoyllysine-residue acetyltransferase] S-acetyldihydrolipoyllysine (R02569, EC 2.3.1.12). Catalysed by pyruvate dehydrogenase E2 component (dihydrolipoyllysine-residue acetyltransferase): aceF (MKD32_18810).
Alternative to steps 1-3: Pyruvate => Acetyl-CoA. Pyruvate + CoA + NAD+ <=> Acetyl-CoA + CO2 + NADH + H+ (R00209, EC 1.2.1.104). Catalysed by pyruvate dehydrogenase E1 component: MKD32_18815; dihydrolipoyl dehydrogenase: lpdA; pyruvate dehydrogenase E2 component (dihydrolipoyllysine-residue acetyltransferase): aceF.
(4) Enzyme N6-(dihydrolipoyl)lysine <=> Enzyme N6-(lipoyl)lysine. Reaction R07618 (lpdA), as in step 6 of reaction sequence 1.

Further reactions
Oxaloacetate => Phosphoenolpyruvate. ATP + Oxaloacetate <=> ADP + Phosphoenolpyruvate + CO2 (R00341, EC 4.1.1.49). Catalysed by phosphoenolpyruvate carboxykinase (ATP): MKD32_00785.
Fumarate <=> Succinate. Succinate + 2 Ferricytochrome c <=> Fumarate + 2 Ferrocytochrome c (R13137, EC 1.3.2.4). Catalysed by fumarate reductase (cytochrome): fccA (MKD32_16500).

Compounds on the reference map, across all species
Pyruvate; Acetyl-CoA; 2-Oxoglutarate; Oxaloacetate; Succinate; Thiamin diphosphate; Phosphoenolpyruvate; Succinyl-CoA; Fumarate; (S)-Malate; Citrate; Isocitrate; cis-Aconitate; 2-(alpha-Hydroxyethyl)thiamine diphosphate; Oxalosuccinate; 3-Carboxy-1-hydroxypropyl-ThPP; Enzyme N6-(lipoyl)lysine; Enzyme N6-(dihydrolipoyl)lysine; [Dihydrolipoyllysine-residue succinyltransferase] S-succinyldihydrolipoyllysine; [Dihydrolipoyllysine-residue acetyltransferase] S-acetyldihydrolipoyllysine

Name of this pathway: Citrate cycle (TCA cycle) - Shewanella xiamenensis
KEGG pathway sxm00020
Class: Metabolism > Carbohydrate metabolism

The citrate cycle (TCA cycle, Krebs cycle) is an important aerobic pathway for the final steps of the oxidation of carbohydrates and fatty acids. The cycle starts with acetyl-CoA, the activated form of acetate, derived from glycolysis and pyruvate oxidation for carbohydrates and from beta oxidation of fatty acids. The two-carbon acetyl group in acetyl-CoA is transferred to the four-carbon compound of oxaloacetate to form the six-carbon compound of citrate. In a series of reactions two carbons in citrate are oxidized to CO2 and the reaction pathway supplies NADH for use in the oxidative phosphorylation and other metabolic processes. The pathway also supplies important precursor metabolites including 2-oxoglutarate. At the end of the cycle the remaining four-carbon part is transformed back to oxaloacetate. According to the genome sequence data, many organisms seem to lack genes for the full cycle, but contain genes for specific segments.

Modules complete in this genome
Citrate cycle, first carbon oxidation, oxaloacetate => 2-oxoglutarate (M00010)
Citrate cycle, second carbon oxidation, 2-oxoglutarate => oxaloacetate (M00011)
Gluconeogenesis, oxaloacetate => fructose-6P (M00003)
Citrate cycle (TCA cycle, Krebs cycle) (M00009)
Pyruvate oxidation, pyruvate => acetyl-CoA (M00307)
Methylcitrate cycle (M00982)

Related pathways
Glycolysis / Gluconeogenesis; Ascorbate and aldarate metabolism; Fatty acid biosynthesis; Fatty acid degradation; Oxidative phosphorylation; Arginine biosynthesis; Alanine, aspartate and glutamate metabolism; Valine, leucine and isoleucine degradation; Tyrosine metabolism; D-Amino acid metabolism; Glyoxylate and dicarboxylate metabolism
